L-proline degradation into L-glutamate in Pluvianellus socialis

Class: Amino-acid degradation. Proteins placed by automatic annotation (unreviewed entries).

Sub-pathway: L-glutamate from L-proline
Step 2 of 2: L-glutamate gamma-semialdehyde dehydrogenase (EC 1.2.1.88). Genes: Aldh4a1 (PLUSOC_R12520, A0A7L3D7L4)
  L-glutamate 5-semialdehyde + NAD(+) + H2O = L-glutamate + NADH + 2 H(+) [RHEA:30235]
